A KEGG organism pathway
Organism: Actinomyces slackii (Prokaryotes > Bacteria > Actinomycetota > Actinomyces)
Genes are placed on KEGG's reference pathway by orthology. The organism may not use every step.

Reaction sequence 1
1. L-Aspartate => 4-Phospho-L-aspartate. ATP + L-Aspartate <=> ADP + 4-Phospho-L-aspartate (R00480, EC 2.7.2.4). Catalysed by aspartate kinase: lysC (NCTC11923_00448).
2. 4-Phospho-L-aspartate => L-Aspartate 4-semialdehyde. L-Aspartate 4-semialdehyde + Orthophosphate + NADP+ <=> 4-Phospho-L-aspartate + NADPH + H+ (R02291, EC 1.2.1.11). Catalysed by aspartate-semialdehyde dehydrogenase: asd (NCTC11923_00447).
3. L-Aspartate 4-semialdehyde => (2S,4S)-4-Hydroxy-2,3,4,5-tetrahydrodipicolinate. L-Aspartate 4-semialdehyde + Pyruvate <=> (2S,4S)-4-Hydroxy-2,3,4,5-tetrahydrodipicolinate + H2O (R10147, EC 4.3.3.7). Catalysed by 4-hydroxy-tetrahydrodipicolinate synthase: dapA_1 (NCTC11923_00882), yagE (NCTC11923_01450), dapA_2 (NCTC11923_02225).
4. (2S,4S)-4-Hydroxy-2,3,4,5-tetrahydrodipicolinate => 2,3,4,5-Tetrahydrodipicolinate. 2,3,4,5-Tetrahydrodipicolinate + NAD+ + H2O <=> (2S,4S)-4-Hydroxy-2,3,4,5-tetrahydrodipicolinate + NADH + H+ (R04198, EC 1.17.1.8). Catalysed by 4-hydroxy-tetrahydrodipicolinate reductase: dapB (NCTC11923_02230). Alternatively: 2,3,4,5-Tetrahydrodipicolinate + NADP+ + H2O <=> (2S,4S)-4-Hydroxy-2,3,4,5-tetrahydrodipicolinate + NADPH + H+ (R04199, EC 1.17.1.8). Catalysed by 4-hydroxy-tetrahydrodipicolinate reductase: dapB.
5. 2,3,4,5-Tetrahydrodipicolinate => L-2-Amino-6-oxoheptanedioate. L-2-Amino-6-oxoheptanedioate <=> 2,3,4,5-Tetrahydrodipicolinate + H2O (R04336). Non-enzymatic.
6. L-2-Amino-6-oxoheptanedioate <=> meso-2,6-Diaminoheptanedioate. meso-2,6-Diaminoheptanedioate + NADP+ + H2O <=> L-2-Amino-6-oxoheptanedioate + Ammonia + NADPH + H+ (R02755, EC 1.4.1.16). Catalysed by diaminopimelate dehydrogenase: ddh (NCTC11923_00067).
7. meso-2,6-Diaminoheptanedioate => L-Lysine. meso-2,6-Diaminoheptanedioate <=> L-Lysine + CO2 (R00451, EC 4.1.1.20). Catalysed by diaminopimelate decarboxylase: lysA (NCTC11923_02425).

Reaction sequence 2 (genes listed for only part of it)
1. L-Aspartate => 4-Phospho-L-aspartate. Reaction R00480 (lysC), as in step 1 of reaction sequence 1.
2. 4-Phospho-L-aspartate => L-Aspartate 4-semialdehyde. Reaction R02291 (asd), as in step 2 of reaction sequence 1.
3. L-Aspartate 4-semialdehyde => (2S,4S)-4-Hydroxy-2,3,4,5-tetrahydrodipicolinate. Reaction R10147 (dapA_1, yagE, dapA_2), as in step 3 of reaction sequence 1.
4. (2S,4S)-4-Hydroxy-2,3,4,5-tetrahydrodipicolinate => 2,3,4,5-Tetrahydrodipicolinate. Reaction R04198 (dapB), as in step 4 of reaction sequence 1. Alternatively: Reaction R04199 (dapB), as in step 4 of reaction sequence 1.
5. 2,3,4,5-Tetrahydrodipicolinate => N-Succinyl-2-L-amino-6-oxoheptanedioate. Succinyl-CoA + 2,3,4,5-Tetrahydrodipicolinate + H2O <=> CoA + N-Succinyl-2-L-amino-6-oxoheptanedioate (R04365, EC 2.3.1.117). Catalysed by 2,3,4,5-tetrahydropyridine-2,6-dicarboxylate N-succinyltransferase: dapD (NCTC11923_02652).
6. N-Succinyl-2-L-amino-6-oxoheptanedioate <=> N-Succinyl-LL-2,6-diaminoheptanedioate. N-Succinyl-LL-2,6-diaminoheptanedioate + 2-Oxoglutarate <=> N-Succinyl-2-L-amino-6-oxoheptanedioate + L-Glutamate (R04475, EC 2.6.1.17). Catalysed by acetylornithine/N-succinyldiaminopimelate aminotransferase: argD (NCTC11923_02141).
7. N-Succinyl-LL-2,6-diaminoheptanedioate => LL-2,6-Diaminoheptanedioate. Reaction R02734. No gene is listed for this step.
8. LL-2,6-Diaminoheptanedioate <=> meso-2,6-Diaminoheptanedioate (R02735, EC 5.1.1.7). Catalysed by diaminopimelate epimerase: dapF (NCTC11923_01530).
9. meso-2,6-Diaminoheptanedioate => L-Lysine. Reaction R00451 (lysA), as in step 7 of reaction sequence 1.

Further reactions
* 2-Oxoadipate <=> L-2-Aminoadipate. L-2-Aminoadipate + 2-Oxoglutarate <=> 2-Oxoadipate + L-Glutamate (R01939, EC 2.6.1.39). Catalysed by 2-aminoadipate transaminase: lysN (NCTC11923_00536).
* meso-2,6-Diaminoheptanedioate => UDP-N-acetylmuramoyl-L-alanyl-gamma-D-glutamyl-meso-2,6-diaminopimelate. ATP + UDP-N-acetylmuramoyl-L-alanyl-D-glutamate + meso-2,6-Diaminoheptanedioate <=> ADP + Orthophosphate + UDP-N-acetylmuramoyl-L-alanyl-gamma-D-glutamyl-meso-2,6-diaminopimelate (R02788, EC 6.3.2.13). Catalysed by UDP-N-acetylmuramoyl-L-alanyl-D-glutamate--2,6-diaminopimelate ligase: murE (NCTC11923_02209).
* UDP-N-acetylmuramoyl-L-alanyl-gamma-D-glutamyl-meso-2,6-diaminopimelate => UDP-N-acetylmuramoyl-L-alanyl-D-glutamyl-6-carboxy-L-lysyl-D-alanyl-D-alanine. ATP + UDP-N-acetylmuramoyl-L-alanyl-gamma-D-glutamyl-meso-2,6-diaminopimelate + D-Alanyl-D-alanine <=> ADP + Orthophosphate + UDP-N-acetylmuramoyl-L-alanyl-D-glutamyl-6-carboxy-L-lysyl-D-alanyl-D-alanine (R04617, EC 6.3.2.10). Catalysed by UDP-N-acetylmuramoyl-tripeptide--D-alanyl-D-alanine ligase: murF (NCTC11923_02208).
* L-Homoserine <=> L-Aspartate 4-semialdehyde. L-Homoserine + NAD+ <=> L-Aspartate 4-semialdehyde + NADH + H+ (R01773, EC 1.1.1.3). Catalysed by homoserine dehydrogenase: hom (NCTC11923_02421).
* L-Homoserine <=> L-Aspartate 4-semialdehyde. L-Homoserine + NADP+ <=> L-Aspartate 4-semialdehyde + NADPH + H+ (R01775, EC 1.1.1.3). Catalysed by homoserine dehydrogenase: hom.

Name of this pathway: Lysine biosynthesis - Actinomyces slackii
KEGG pathway asla00300
Class: Metabolism > Amino acid metabolism

Modules complete in this genome
* Lysine biosynthesis, DAP dehydrogenase pathway, aspartate => lysine (M00526)
